Pathway: Sulfur metabolism - Novosphingobium sp. PP1Y
KEGG pathway npp00920
Organism: Novosphingobium sp. PP1Y (Prokaryotes > Bacteria > Alphaproteobacteria > Novosphingobium)
Projected from a reference pathway through KEGG orthologs, so not all of it need apply to this organism.
Class: Metabolism > Energy metabolism

[Cysteine biosynthesis, serine => cysteine (module M00021, complete in this genome)]
1) L-Serine => O-Acetyl-L-serine. L-Serine + Acetyl-CoA <=> O-Acetyl-L-serine + CoA (R00586, EC 2.3.1.30). Catalysed by serine O-acetyltransferase: PP1Y_AT20527, PP1Y_AT7809.
2) O-Acetyl-L-serine + Hydrogen sulfide => L-Cysteine. O-Acetyl-L-serine + Hydrogen sulfide <=> L-Cysteine + Acetate (R00897, EC 2.5.1.47). Catalysed by cysteine synthase: PP1Y_AT25337, PP1Y_AT7336.

[Assimilatory sulfate reduction, sulfate => H2S (module M00176, partly present)]
1) Sulfate <=> Adenylyl sulfate. ATP + Sulfate <=> Diphosphate + Adenylyl sulfate (R00529, EC 2.7.7.4). Catalysed by bifunctional enzyme CysN/CysC: PP1Y_AT28667; sulfate adenylyltransferase subunit 2: PP1Y_AT28683.
2) Adenylyl sulfate => 3'-Phosphoadenylyl sulfate. ATP + Adenylyl sulfate <=> ADP + 3'-Phosphoadenylyl sulfate (R00509, EC 2.7.1.25). Catalysed by bifunctional enzyme CysN/CysC: PP1Y_AT28667.
3) 3'-Phosphoadenylyl sulfate => Sulfite. Thioredoxin + 3'-Phosphoadenylyl sulfate <=> Thioredoxin disulfide + Sulfite + Adenosine 3',5'-bisphosphate (R02021, EC 1.8.4.8). Catalysed by phosphoadenosine phosphosulfate reductase: PP1Y_AT9581.
4) Sulfite <=> Hydrogen sulfide. Hydrogen sulfide + 3 NADP+ + 3 H2O <=> Sulfite + 3 NADPH + 3 H+ (R00858, EC 1.8.1.2). Catalysed by sulfite reductase (NADPH) hemoprotein beta-component: PP1Y_AT9596.

[Dimethylsulfoniopropionate (DMSP) degradation, demethylation pathway, DMSP => methanethiol (module M00990, partly present)]
1) S,S-Dimethyl-beta-propiothetin => 3-(Methylthio)propanoate. Reaction R10333. No gene is listed for this step.
2) 3-(Methylthio)propanoate => 3-(Methylthio)propanoyl-CoA. ATP + 3-(Methylthio)propanoate + CoA <=> AMP + Diphosphate + 3-(Methylthio)propanoyl-CoA (R10820, EC 6.2.1.44). Catalysed by 3-(methylthio)propionyl---CoA ligase: PP1Y_AT12577.
3) 3-(Methylthio)propanoyl-CoA => 3-(Methylthio)acryloyl-CoA. 3-(Methylthio)propanoyl-CoA + Acceptor <=> 3-(Methylthio)acryloyl-CoA + Reduced acceptor (R11130, EC 1.3.99.41). Catalysed by 3-(methylsulfanyl)propanoyl-CoA dehydrogenase: PP1Y_AT32924, PP1Y_AT34652.
4) 3-(Methylthio)acryloyl-CoA => Methanethiol + Acetaldehyde. Reaction R10936. No gene is listed for this step.

[Further reactions]
* 3'-Phosphoadenylyl sulfate => Adenylyl sulfate. 3'-Phosphoadenylyl sulfate + H2O <=> Adenylyl sulfate + Orthophosphate (R00508, EC 3.1.3.7). Catalysed by 3'(2'), 5'-bisphosphate nucleotidase: PP1Y_AT28656.
* O-Succinyl-L-homoserine + Hydrogen sulfide => Succinate + L-Homocysteine. O-Succinyl-L-homoserine + Hydrogen sulfide <=> L-Homocysteine + Succinate (R01288, EC 2.5.1.-). Catalysed by O-succinylhomoserine sulfhydrylase: PP1Y_AT20197.
* Hydrogen sulfide => Polysulfide. n Hydrogen sulfide + n Quinone <=> Polysulfide + n Hydroquinone (R10152, EC 1.8.5.4). Catalysed by sulfide:quinone oxidoreductase: PP1Y_AT1838.
* Thiosulfate => Sulfite. Thiosulfate + Cyanide ion <=> Sulfite + Thiocyanate (R01931, EC 2.8.1.1). Catalysed by thiosulfate/3-mercaptopyruvate sulfurtransferase: PP1Y_AT4228.
* L-Homoserine => O-Succinyl-L-homoserine. Succinyl-CoA + L-Homoserine <=> CoA + O-Succinyl-L-homoserine (R01777, EC 2.3.1.46). Catalysed by homoserine O-acetyltransferase/O-succinyltransferase: PP1Y_AT5928.
* Alkanesulfonate => Sulfite. Alkanesulfonate + Reduced FMN + Oxygen <=> Aldehyde + FMN + Sulfite + H2O (R07210, EC 1.14.14.5). Catalysed by FMN reductase: PP1Y_Mpl3132.
* Methanesulfonic acid => Sulfite. Methanesulfonic acid + Reduced FMN + Oxygen <=> FMN + Sulfite + H2O + Formaldehyde (R10206, EC 1.14.14.34, 1.14.14.5). Catalysed by FMN reductase: PP1Y_Mpl3132.

[Modules complete in this genome]
* Cysteine biosynthesis, serine => cysteine (M00021)
